Galactose metabolism in Seonamhaeicola maritimus

Class: Carbohydrate metabolism. Proteins placed by automatic annotation (unreviewed entries).

Member: UDP-glucose--hexose-1-phosphate uridylyltransferase (EC 2.7.7.12). Genes: FUA22_02400 (A0A5C7GJV0)
  alpha-D-galactose 1-phosphate + UDP-alpha-D-glucose = alpha-D-glucose 1-phosphate + UDP-alpha-D-galactose [RHEA:13989]
Member: UDP-glucose 4-epimerase (EC 5.1.3.2). Genes: galE (FUA22_00710, A0A5C7GJW9)
  UDP-alpha-D-glucose = UDP-alpha-D-galactose [RHEA:22168]
